Organism: Madurella mycetomatis. Proteins placed by automatic annotation (unreviewed entries).

Member: galactokinase (EC 2.7.1.6). Genes: MMYC01_209726 (A0A175VQZ9)
  alpha-D-galactose + ATP = alpha-D-galactose 1-phosphate + ADP + H(+) [RHEA:13553]
Member: UDP-glucose 4-epimerase (EC 5.1.3.2). Genes: MMYC01_205873 (A0A175W562)
  UDP-alpha-D-glucose = UDP-alpha-D-galactose [RHEA:22168]

Pathway: galactose metabolism (carbohydrate metabolism) in Madurella mycetomatis.
